Organism: Streptomyces boncukensis. Proteins placed by automatic annotation (unreviewed entries).

Sub-pathway: heme O from protoheme
Step 1 of 1: heme o synthase (EC 2.5.1.141). Genes: ctaB (G5C65_08800, A0A6G4WUZ8)
  heme b + (2E,6E)-farnesyl diphosphate + H2O = Fe(II)-heme o + diphosphate [RHEA:28070]

Pathway: heme O biosynthesis (porphyrin-containing compound metabolism) in Streptomyces boncukensis.
